MapMan bin: Vesicle trafficking > post-Golgi trafficking > vesicle tethering
Species: Oryza alta
Database: MapMan bin assignment (PLAZA 5.0)
Identifier: 22.3.4
Parent bin: Vesicle trafficking > post-Golgi trafficking
Child terms with annotated genes: Vesicle trafficking > post-Golgi trafficking > vesicle tethering > RAB-GTPase activities (70); Vesicle trafficking > post-Golgi trafficking > vesicle tethering > Golgin-mediated tethering (14); Vesicle trafficking > post-Golgi trafficking > vesicle tethering > RAB-GTPase activation (39); Vesicle trafficking > post-Golgi trafficking > vesicle tethering > RAB-GTPase guanyl-nucleotide exchange (2); Vesicle trafficking > post-Golgi trafficking > vesicle tethering > RAB-GTPase membrane association (35); Vesicle trafficking > post-Golgi trafficking > vesicle tethering > RAB5-RAB7-dependent pathway (23); Vesicle trafficking > post-Golgi trafficking > vesicle tethering > TRAPP-II complex-specific components (11); Vesicle trafficking > post-Golgi trafficking > vesicle tethering > TRAPP-III-complex-specific components (8); Vesicle trafficking > post-Golgi trafficking > vesicle tethering > GARP/EARP complexes (12); Vesicle trafficking > post-Golgi trafficking > vesicle tethering > HOPS/CORVET tethering complexes (18)

Vesicle trafficking > post-Golgi trafficking > vesicle tethering > RAB-GTPase activities (70):
- GWHGAZTO000482
- GWHGAZTO000527
- GWHGAZTO000897
- GWHGAZTO003395
- GWHGAZTO004295
- GWHGAZTO004710
- GWHGAZTO005065
- GWHGAZTO005970
- GWHGAZTO008733
- GWHGAZTO008837
- GWHGAZTO016009
- GWHGAZTO019252
- GWHGAZTO019838
- GWHGAZTO019839
- GWHGAZTO019844
- GWHGAZTO022114
- GWHGAZTO022163
- GWHGAZTO022542
- GWHGAZTO025895
- GWHGAZTO027355
- GWHGAZTO027388
- GWHGAZTO027562
- GWHGAZTO029743
- GWHGAZTO030039
- GWHGAZTO032348
- GWHGAZTO032349
- GWHGAZTO033740
- GWHGAZTO035228
- GWHGAZTO035724
- GWHGAZTO035725
- GWHGAZTO035920
- GWHGAZTO036190
- GWHGAZTO040508
- GWHGAZTO040938
- GWHGAZTO042418
- GWHGAZTO042748
- GWHGAZTO043947
- GWHGAZTO046264
- GWHGAZTO049407
- GWHGAZTO050557
- GWHGAZTO052384
- GWHGAZTO054000
- GWHGAZTO055755
- GWHGAZTO056633
- GWHGAZTO057075
- GWHGAZTO057389
- GWHGAZTO061087
- GWHGAZTO061204
- GWHGAZTO067809
- GWHGAZTO070855
- GWHGAZTO073653
- GWHGAZTO075839
- GWHGAZTO077229
- GWHGAZTO077269
- GWHGAZTO077419
- GWHGAZTO079424
- GWHGAZTO079713
- GWHGAZTO081415
- GWHGAZTO082662
- GWHGAZTO084648
- GWHGAZTO084649
- GWHGAZTO084861
- GWHGAZTO085118
- GWHGAZTO089250
- GWHGAZTO090082
- GWHGAZTO090405
- GWHGAZTO096009
- GWHGAZTO097041
- GWHGAZTO097271
- GWHGAZTO098782

Vesicle trafficking > post-Golgi trafficking > vesicle tethering > Golgin-mediated tethering (14):
- GWHGAZTO085078
- GWHGAZTO045827
- GWHGAZTO076223
- GWHGAZTO048353
- GWHGAZTO057330
- GWHGAZTO067218
- GWHGAZTO094927
- GWHGAZTO015336
- GWHGAZTO043772
- GWHGAZTO031839
- GWHGAZTO091298
- GWHGAZTO026291
- GWHGAZTO005010
- GWHGAZTO036144

Vesicle trafficking > post-Golgi trafficking > vesicle tethering > RAB-GTPase activation (39):
GWHGAZTO097226, GWHGAZTO001857, GWHGAZTO095046, GWHGAZTO049342, GWHGAZTO061715, GWHGAZTO011962, GWHGAZTO050762, GWHGAZTO058154, GWHGAZTO098693, GWHGAZTO052397, GWHGAZTO052282, GWHGAZTO064603, GWHGAZTO088727, GWHGAZTO095964, GWHGAZTO020376, GWHGAZTO084193, GWHGAZTO005830, GWHGAZTO091740, GWHGAZTO006524, GWHGAZTO063999, GWHGAZTO029142, GWHGAZTO047990, GWHGAZTO041638, GWHGAZTO072018, GWHGAZTO039949,
GWHGAZTO078826, GWHGAZTO094611, GWHGAZTO072973, GWHGAZTO096223, GWHGAZTO012564, GWHGAZTO048492, GWHGAZTO035267, GWHGAZTO044240, GWHGAZTO009400, GWHGAZTO021364, GWHGAZTO098795, GWHGAZTO023434, GWHGAZTO049647, GWHGAZTO058847

Vesicle trafficking > post-Golgi trafficking > vesicle tethering > RAB-GTPase guanyl-nucleotide exchange (2):
GWHGAZTO039656 GWHGAZTO088416

Vesicle trafficking > post-Golgi trafficking > vesicle tethering > RAB-GTPase membrane association (35):
- GWHGAZTO001787
- GWHGAZTO005758
- GWHGAZTO005964
- GWHGAZTO010128
- GWHGAZTO013321
- GWHGAZTO023349
- GWHGAZTO026616
- GWHGAZTO027143
- GWHGAZTO033186
- GWHGAZTO033930
- GWHGAZTO034878
- GWHGAZTO035175
- GWHGAZTO035343
- GWHGAZTO040179
- GWHGAZTO042942
- GWHGAZTO049294
- GWHGAZTO050050
- GWHGAZTO053680
- GWHGAZTO054368
- GWHGAZTO058089
- GWHGAZTO058265
- GWHGAZTO062344
- GWHGAZTO073745
- GWHGAZTO076508
- GWHGAZTO077020
- GWHGAZTO082230
- GWHGAZTO082898
- GWHGAZTO083783
- GWHGAZTO084098
- GWHGAZTO084261
- GWHGAZTO088865
- GWHGAZTO088866
- GWHGAZTO090611
- GWHGAZTO095921
- GWHGAZTO096688

Vesicle trafficking > post-Golgi trafficking > vesicle tethering > RAB5-RAB7-dependent pathway (23):
- GWHGAZTO052778
- GWHGAZTO095158
- GWHGAZTO075839
- GWHGAZTO088551
- GWHGAZTO001644
- GWHGAZTO025895
- GWHGAZTO001643
- GWHGAZTO048563
- GWHGAZTO067809
- GWHGAZTO088550
- GWHGAZTO039789
- GWHGAZTO007195
- GWHGAZTO022163
- GWHGAZTO077417
- GWHGAZTO023220
- GWHGAZTO008733
- GWHGAZTO059503
- GWHGAZTO073653
- GWHGAZTO016009
- GWHGAZTO027558
- GWHGAZTO061087
- GWHGAZTO027556
- GWHGAZTO000527

Vesicle trafficking > post-Golgi trafficking > vesicle tethering > TRAPP-II complex-specific components (11):
GWHGAZTO080010 GWHGAZTO098926 GWHGAZTO000540 GWHGAZTO022169 GWHGAZTO067404 GWHGAZTO015400 GWHGAZTO061547 GWHGAZTO052519 GWHGAZTO009234 GWHGAZTO061546 GWHGAZTO030319

Vesicle trafficking > post-Golgi trafficking > vesicle tethering > TRAPP-III-complex-specific components (8):
GWHGAZTO076910, GWHGAZTO027028, GWHGAZTO060519, GWHGAZTO072056, GWHGAZTO098676, GWHGAZTO020420, GWHGAZTO018967, GWHGAZTO070595

Vesicle trafficking > post-Golgi trafficking > vesicle tethering > GARP/EARP complexes (12):
- GWHGAZTO009642
- GWHGAZTO058836
- GWHGAZTO009128
- GWHGAZTO061942
- GWHGAZTO028340
- GWHGAZTO024634
- GWHGAZTO026589
- GWHGAZTO076476
- GWHGAZTO078084
- GWHGAZTO006511
- GWHGAZTO074736
- GWHGAZTO061460

Vesicle trafficking > post-Golgi trafficking > vesicle tethering > HOPS/CORVET tethering complexes (18):
- GWHGAZTO078091
- GWHGAZTO068092
- GWHGAZTO026358
- GWHGAZTO076277
- GWHGAZTO032337
- GWHGAZTO028232
- GWHGAZTO078003
- GWHGAZTO078874
- GWHGAZTO081401
- GWHGAZTO046922
- GWHGAZTO056622
- GWHGAZTO016364
- GWHGAZTO026357
- GWHGAZTO004285
- GWHGAZTO029184
- GWHGAZTO028481
- GWHGAZTO093755
- GWHGAZTO056621
